Organism: Allorhodopirellula heiligendammensis. Proteins placed by automatic annotation (unreviewed entries).

Sub-pathway: UDP-alpha-D-glucuronate from UDP-alpha-D-glucose
Step 1 of 1: UDP-glucose 6-dehydrogenase (EC 1.1.1.22). Genes: tuaD (Poly21_33750, A0A5C6BV64)
  UDP-alpha-D-glucose + 2 NAD(+) + H2O = UDP-alpha-D-glucuronate + 2 NADH + 3 H(+) [RHEA:23596]

Pathway: UDP-alpha-D-glucuronate biosynthesis (nucleotide-sugar biosynthesis) in Allorhodopirellula heiligendammensis.
